# Streptomycin biosynthesis - Ferrovibrio terrae
KEGG pathway fer00521
Organism: Ferrovibrio terrae (Prokaryotes > Bacteria > Alphaproteobacteria > Ferrovibrio)
Genes are placed on KEGG's reference pathway by orthology. The organism may not use every step.
Class: Metabolism > Biosynthesis of other secondary metabolites

dTDP-L-Rha biosynthesis, Glc-1P => dTDP-L-Rha (module M00793, complete in this genome)
Step 1: D-Glucose 1-phosphate => dTDP-glucose. dTTP + D-Glucose 1-phosphate <=> Diphosphate + dTDP-glucose (R02328, EC 2.7.7.24). Catalysed by glucose-1-phosphate thymidylyltransferase: rfbA (FNB15_01495).
Step 2: dTDP-glucose => dTDP-4-oxo-6-deoxy-D-glucose. dTDP-glucose <=> dTDP-4-oxo-6-deoxy-D-glucose + H2O (R06513, EC 4.2.1.46). Catalysed by dTDP-glucose 4,6-dehydratase: rfbB (FNB15_13020).
Step 3: dTDP-4-oxo-6-deoxy-D-glucose <=> dTDP-4-dehydro-beta-L-rhamnose (R06514, EC 5.1.3.13). Catalysed by dTDP-4-dehydrorhamnose 3,5-epimerase: FNB15_02885, rfbC (FNB15_01490).
Step 4: dTDP-4-dehydro-beta-L-rhamnose => dTDP-L-rhamnose. dTDP-L-rhamnose + NADP+ <=> dTDP-4-dehydro-beta-L-rhamnose + NADPH + H+ (R02777, EC 1.1.1.133). Catalysed by dTDP-4-dehydrorhamnose reductase: rfbD (FNB15_01485).

Further reactions
  D-Glucose 1-phosphate <=> D-Glucose 6-phosphate (R08639, EC 5.4.2.2). Catalysed by phosphoglucomutase: FNB15_01705.
  1D-myo-Inositol 3-phosphate => myo-Inositol. 1D-myo-Inositol 3-phosphate + H2O <=> myo-Inositol + Orthophosphate (R01187, EC 3.1.3.25). Catalysed by myo-inositol-1(or 4)-monophosphatase: FNB15_11360, FNB15_11820, FNB15_12100.

Modules complete in this genome
  dTDP-L-Rha biosynthesis, Glc-1P => dTDP-L-Rha (M00793)
